Glycerol degradation via glycerol kinase pathway in Pyrus ussuriensis x Pyrus communis

Class: Polyol metabolism. Proteins placed by automatic annotation (unreviewed entries).

Sub-pathway: sn-glycerol 3-phosphate from glycerol
Step 1 of 1: glycerol kinase (EC 2.7.1.30). Genes: D8674_019508 (A0A5N5G7Z6), D8674_035081 (A0A5N5GBE3)
  glycerol + ATP = sn-glycerol 3-phosphate + ADP + H(+) [RHEA:21644]
